# Protein homeostasis > proteolysis > metallopeptidase activities > aminopeptidase activities > M24-class methionyl aminopeptidase (MAP2)

Organism: Trochodendron aralioides
Source: MapMan bin assignment (PLAZA 5.0)

Genes assigned to this bin (1):
- TAR636G2827

Identifier: 19.4.5.6.2
Parent bin: Protein homeostasis > proteolysis > metallopeptidase activities > aminopeptidase activities
